# Glycine, serine and threonine metabolism - Bifidobacterium breve ACS-071-V-Sch8b
KEGG pathway bbv00260
Organism: Bifidobacterium breve ACS-071-V-Sch8b (Prokaryotes > Bacteria > Actinomycetota > Bifidobacterium)
Projected from a reference pathway through KEGG orthologs, so not all of it need apply to this organism.
Class: Metabolism > Amino acid metabolism

Serine is derived from 3-phospho-D-glycerate, an intermediate of glycolysis, and glycine is derived from serine. Threonine is an essential amino acid, which animals cannot synthesize. In bacteria and plants, threonine is derived from aspartate.

## Serine biosynthesis, glycerate-3P => serine (module M00020, complete in this genome)
1. 3-Phospho-D-glycerate <=> 3-Phosphonooxypyruvate. 3-Phospho-D-glycerate + NAD+ <=> 3-Phosphonooxypyruvate + NADH + H+ (R01513, EC 1.1.1.95). Catalysed by D-3-phosphoglycerate dehydrogenase / 2-oxoglutarate reductase: HMPREF9228_0601.
2. 3-Phosphonooxypyruvate <=> O-Phospho-L-serine. O-Phospho-L-serine + 2-Oxoglutarate <=> 3-Phosphonooxypyruvate + L-Glutamate (R04173, EC 2.6.1.52). Catalysed by phosphoserine aminotransferase: HMPREF9228_1620.
3. O-Phospho-L-serine => L-Serine. O-Phospho-L-serine + H2O <=> L-Serine + Orthophosphate (R00582, EC 3.1.3.3). Catalysed by phosphoserine phosphatase: serB (HMPREF9228_0478), HMPREF9228_1571.

## Threonine biosynthesis, aspartate => homoserine => threonine (module M00018, partly present)
1. L-Aspartate => 4-Phospho-L-aspartate. Reaction R00480. No gene is listed for this step.
2. 4-Phospho-L-aspartate => L-Aspartate 4-semialdehyde. L-Aspartate 4-semialdehyde + Orthophosphate + NADP+ <=> 4-Phospho-L-aspartate + NADPH + H+ (R02291, EC 1.2.1.11). Catalysed by aspartate-semialdehyde dehydrogenase: asd (HMPREF9228_0157).
3. L-Aspartate 4-semialdehyde <=> L-Homoserine. L-Homoserine + NAD+ <=> L-Aspartate 4-semialdehyde + NADH + H+ (R01773, EC 1.1.1.3). Catalysed by homoserine dehydrogenase: HMPREF9228_1831. Alternatively: L-Homoserine + NADP+ <=> L-Aspartate 4-semialdehyde + NADPH + H+ (R01775, EC 1.1.1.3). Catalysed by homoserine dehydrogenase: HMPREF9228_1831.
4. L-Homoserine => O-Phospho-L-homoserine. ATP + L-Homoserine <=> ADP + O-Phospho-L-homoserine (R01771, EC 2.7.1.39). Catalysed by homoserine kinase: thrB (HMPREF9228_1830).
5. O-Phospho-L-homoserine => L-Threonine. O-Phospho-L-homoserine + H2O <=> L-Threonine + Orthophosphate (R01466, EC 4.2.3.1). Catalysed by threonine synthase: thrC (HMPREF9228_1145).

## Further reactions
  L-Serine => Pyruvate. L-Serine <=> Pyruvate + Ammonia (R00220, EC 4.3.1.17, 4.3.1.19). Catalysed by L-serine dehydratase: HMPREF9228_1129; threonine dehydratase: ilvA (HMPREF9228_1953).
  L-Serine + L-Homocysteine => L-Cystathionine. L-Serine + L-Homocysteine <=> L-Cystathionine + H2O (R01290, EC 4.2.1.22). Catalysed by cystathionine beta-synthase: HMPREF9228_1358.
  Dihydrolipoylprotein => Lipoylprotein. Dihydrolipoylprotein + NAD+ <=> Lipoylprotein + NADH + H+ (R03815, EC 1.8.1.4). Catalysed by dihydrolipoyl dehydrogenase: HMPREF9228_1194.
  L-Threonine <=> Glycine. L-Threonine <=> Glycine + Acetaldehyde (R00751, EC 4.1.2.48). Catalysed by threonine aldolase: HMPREF9228_1287.
  Glycine <=> L-Allothreonine. L-Allothreonine <=> Glycine + Acetaldehyde (R06171, EC 4.1.2.48). Catalysed by threonine aldolase: HMPREF9228_1287.
  L-Threonine => 2-Oxobutanoate. L-Threonine <=> 2-Oxobutanoate + Ammonia (R00996, EC 4.3.1.19). Catalysed by threonine dehydratase: ilvA.
  L-Serine => L-Cysteine. L-Serine + Hydrogen sulfide <=> L-Cysteine + H2O (R00891, EC 4.2.1.22). Catalysed by cystathionine beta-synthase: HMPREF9228_1358.
  L-Serine => L-Tryptophan. L-Serine + Indoleglycerol phosphate <=> L-Tryptophan + D-Glyceraldehyde 3-phosphate + H2O (R02722, EC 4.2.1.20). Catalysed by tryptophan synthase alpha chain: trpA (HMPREF9228_0813); tryptophan synthase beta chain: trpB (HMPREF9228_0812).
  D-Glycerate => 2-Phospho-D-glycerate. D-Glycerate + ATP <=> 2-Phospho-D-glycerate + ADP (R08572, EC 2.7.1.165). Catalysed by glycerate 2-kinase: HMPREF9228_0647.
  2-Phospho-D-glycerate <=> 3-Phospho-D-glycerate (R01518, EC 5.4.2.11). Catalysed by 2,3-bisphosphoglycerate-dependent phosphoglycerate mutase: HMPREF9228_0741, HMPREF9228_1624.

## Other genes on the map
  gcvH (HMPREF9228_1416): glycine cleavage system H protein [K02437]

## Modules complete in this genome
  Serine biosynthesis, glycerate-3P => serine (M00020)
